Organism: Olea europaea
Source: MapMan bin assignment (PLAZA 5.0)

Genes assigned to this bin (4):
Oeu008095.1 Oeu059678.1 Oeu059694.1 Oeu008088.1

MapMan bin: Chromatin organisation > nucleosome remodeling > SWR1 chromatin remodeling complex > component SWC6
Identifier: 12.4.4.3
Parent bin: Chromatin organisation > nucleosome remodeling > SWR1 chromatin remodeling complex
